# Gorai.005G087600 targets (part 2 of 2)

Organism: Gossypium raimondii
Source: PlantRegMap
Method: promoter scan with the factor's binding motif, no further support

Genes with the motif in their promoter, continued:
Gorai.013G191800, Gorai.009G256700, Gorai.001G232900, Gorai.009G227100, Gorai.006G237700, Gorai.005G051200, Gorai.007G183800, Gorai.009G187200, Gorai.001G269700, Gorai.001G020400, Gorai.007G351700, Gorai.004G210800, Gorai.012G114400, Gorai.011G197200, Gorai.001G009900, Gorai.007G343100, Gorai.001G079500, Gorai.007G344300, Gorai.013G027200, Gorai.005G225500, Gorai.013G154400, Gorai.008G050600, Gorai.003G132900, Gorai.004G247900, Gorai.011G124800,
Gorai.009G156700, Gorai.003G100900, Gorai.002G121900, Gorai.005G123800, Gorai.004G242200, Gorai.013G234800, Gorai.013G005000, Gorai.005G224400, Gorai.009G257500, Gorai.010G176200, Gorai.007G111400, Gorai.010G141600, Gorai.002G053400, Gorai.002G169100, Gorai.009G152400, Gorai.002G253200, Gorai.001G035000, Gorai.008G278000, Gorai.002G205400, Gorai.011G009800, Gorai.013G126400, Gorai.007G002000, Gorai.012G092200, Gorai.008G234100, Gorai.013G068000,
Gorai.010G066000, Gorai.004G215900, Gorai.008G078700, Gorai.006G078200, Gorai.011G195500, Gorai.012G176900, Gorai.001G150400, Gorai.011G079300, Gorai.005G265800, Gorai.002G007600, Gorai.012G009500, Gorai.003G152700, Gorai.001G180200, Gorai.003G010200, Gorai.004G200700, Gorai.007G310000, Gorai.008G285200, Gorai.012G078300, Gorai.011G068000, Gorai.002G177100, Gorai.004G033900, Gorai.008G235400, Gorai.003G038400, Gorai.007G039300, Gorai.005G074500,
Gorai.008G134000, Gorai.005G114300, Gorai.007G237500, Gorai.007G017600, Gorai.001G181600, Gorai.010G036300, Gorai.007G331000, Gorai.007G339600, Gorai.011G106800, Gorai.001G269800, Gorai.002G095600, Gorai.011G014200, Gorai.010G112300, Gorai.004G261900, Gorai.009G441600, Gorai.002G006500, Gorai.008G001700, Gorai.011G021400, Gorai.009G410700, Gorai.005G017300, Gorai.002G176700, Gorai.007G014200, Gorai.001G139100, Gorai.005G060300, Gorai.009G340600,
Gorai.011G196400, Gorai.005G147500, Gorai.009G212400, Gorai.005G132600, Gorai.005G052500, Gorai.006G252100, Gorai.010G130300, Gorai.002G129400, Gorai.002G157700, Gorai.013G243800, Gorai.003G115600, Gorai.005G111900, Gorai.011G233400, Gorai.006G132500, Gorai.008G235700, Gorai.002G162600, Gorai.004G029800, Gorai.001G001400, Gorai.009G271500, Gorai.008G263500, Gorai.004G285100, Gorai.004G277500, Gorai.007G023800, Gorai.003G076000, Gorai.005G087300,
Gorai.011G154100, Gorai.007G268400, Gorai.008G055000, Gorai.007G321700, Gorai.006G194400, Gorai.003G104100, Gorai.010G222900, Gorai.009G322500, Gorai.002G071500, Gorai.001G110400, Gorai.004G027400, Gorai.011G085100, Gorai.009G030600, Gorai.005G229800, Gorai.010G164800, Gorai.005G051600, Gorai.010G010400, Gorai.006G055500, Gorai.003G037900, Gorai.007G195500, Gorai.013G022900, Gorai.011G112900, Gorai.007G081800, Gorai.007G090600, Gorai.006G005300,
Gorai.005G236800, Gorai.007G233400, Gorai.001G036400, Gorai.007G076200, Gorai.012G008400, Gorai.001G222200, Gorai.005G031500, Gorai.011G016900, Gorai.002G026000, Gorai.011G186700, Gorai.007G377400, Gorai.012G159800, Gorai.013G130800, Gorai.006G274000, Gorai.011G274600, Gorai.007G370500, Gorai.004G249600, Gorai.001G263900, Gorai.002G230100, Gorai.002G230800, Gorai.005G162700, Gorai.013G018500, Gorai.011G137500, Gorai.007G162900, Gorai.002G100500,
Gorai.011G047100, Gorai.002G268800, Gorai.009G072900, Gorai.009G074800, Gorai.010G201800, Gorai.010G090700, Gorai.008G290200, Gorai.001G079200, Gorai.009G161900, Gorai.002G161900, Gorai.008G131600, Gorai.007G092100, Gorai.004G058100, Gorai.002G268700, Gorai.012G042300, Gorai.001G273200, Gorai.009G079300, Gorai.007G146800, Gorai.006G122600, Gorai.007G374600, Gorai.009G315900, Gorai.007G095200, Gorai.009G088300, Gorai.006G175800, Gorai.006G220400,
Gorai.004G287600, Gorai.003G094800, Gorai.006G197000, Gorai.008G255000, Gorai.005G264500, Gorai.001G067200, Gorai.003G110300, Gorai.002G185300, Gorai.008G217600, Gorai.008G254000, Gorai.004G063800, Gorai.007G086800, Gorai.005G156300, Gorai.013G169200, Gorai.004G002700, Gorai.002G112100, Gorai.003G093300, Gorai.012G170100, Gorai.003G050300, Gorai.013G257400, Gorai.012G108300, Gorai.007G044800, Gorai.007G012800, Gorai.009G188900, Gorai.012G127600,
Gorai.011G267200, Gorai.002G016200, Gorai.001G077100, Gorai.004G003600, Gorai.012G020600, Gorai.004G083400, Gorai.009G224000, Gorai.007G272300, Gorai.002G006000, Gorai.007G322900, Gorai.002G204500, Gorai.007G169700, Gorai.011G122500, Gorai.002G098200, Gorai.013G092200, Gorai.006G000200, Gorai.008G170500, Gorai.004G153700, Gorai.008G290400, Gorai.007G302200, Gorai.010G170200, Gorai.011G000700, Gorai.002G250000, Gorai.011G247200, Gorai.004G271800,
Gorai.009G220100, Gorai.004G193500, Gorai.007G155800, Gorai.013G152300, Gorai.009G016800, Gorai.010G034800, Gorai.009G181000, Gorai.001G203600, Gorai.008G184200, Gorai.012G085700, Gorai.008G168300, Gorai.004G192000, Gorai.005G254500, Gorai.008G009100, Gorai.008G005700, Gorai.006G154500, Gorai.007G060600, Gorai.009G019100, Gorai.011G063400, Gorai.002G265700, Gorai.007G069000, Gorai.010G052000, Gorai.003G063000, Gorai.004G080900, Gorai.012G124500,
Gorai.009G107100, Gorai.010G007500, Gorai.007G278100, Gorai.002G117500, Gorai.007G066600, Gorai.005G088800, Gorai.002G046600, Gorai.013G080100, Gorai.009G448900, Gorai.013G182600, Gorai.007G369500, Gorai.005G150700, Gorai.002G186700, Gorai.005G207400, Gorai.002G184900, Gorai.010G133300, Gorai.006G190500, Gorai.011G236200, Gorai.003G068200, Gorai.009G152500, Gorai.011G057000, Gorai.013G160500, Gorai.013G193400, Gorai.009G447900, Gorai.007G330500,
Gorai.009G074000, Gorai.007G007000, Gorai.004G071400, Gorai.010G158400, Gorai.007G005000, Gorai.012G019300, Gorai.013G034100, Gorai.009G143800, Gorai.009G412600, Gorai.008G253300, Gorai.011G226700, Gorai.001G174200, Gorai.010G241600, Gorai.007G297500, Gorai.010G011300, Gorai.010G063400, Gorai.009G344700, Gorai.003G102300, Gorai.013G213500, Gorai.003G061800, Gorai.013G062500, Gorai.005G103600, Gorai.001G026800, Gorai.001G057700, Gorai.010G115800,
Gorai.003G092300, Gorai.013G202700, Gorai.009G096400, Gorai.009G234800, Gorai.008G232900, Gorai.003G094300, Gorai.011G109100, Gorai.009G103200, Gorai.007G361100, Gorai.008G013700, Gorai.006G235200, Gorai.009G218700, Gorai.013G144800, Gorai.N014800, Gorai.007G346200, Gorai.009G248900, Gorai.006G176500, Gorai.009G390700, Gorai.011G289100, Gorai.004G207000, Gorai.005G046700, Gorai.010G106200, Gorai.004G175200, Gorai.004G054800, Gorai.009G141600,
Gorai.010G148600, Gorai.002G011800, Gorai.013G013500, Gorai.007G063600, Gorai.005G258100, Gorai.009G257100, Gorai.001G131000, Gorai.012G035100, Gorai.011G257300, Gorai.009G180000, Gorai.009G012600, Gorai.007G191600, Gorai.004G213700, Gorai.002G226900, Gorai.005G136700, Gorai.012G034100, Gorai.012G095500, Gorai.002G118900, Gorai.002G021700, Gorai.011G192900, Gorai.007G371100, Gorai.005G027000, Gorai.011G078300, Gorai.011G100300, Gorai.002G266900,
Gorai.011G043500, Gorai.002G109800, Gorai.002G061300, Gorai.005G165900, Gorai.010G033100, Gorai.008G017300, Gorai.007G322400, Gorai.007G199800, Gorai.004G081100, Gorai.011G241100, Gorai.002G194000, Gorai.010G121700, Gorai.007G034300, Gorai.007G293600, Gorai.012G080600, Gorai.001G189500, Gorai.006G153300, Gorai.002G267900, Gorai.011G252500, Gorai.004G221800, Gorai.013G094300, Gorai.007G357800, Gorai.008G034500, Gorai.009G100800, Gorai.006G167000,
Gorai.009G390100, Gorai.003G106200, Gorai.011G044800, Gorai.010G073600, Gorai.006G086300, Gorai.006G206900, Gorai.004G164600, Gorai.011G257900, Gorai.013G017800, Gorai.001G001300, Gorai.013G127300, Gorai.010G007800, Gorai.004G020700, Gorai.013G113900, Gorai.007G126000, Gorai.011G053300, Gorai.010G096100, Gorai.012G003600, Gorai.013G232800, Gorai.007G328700, Gorai.011G239300, Gorai.007G371900, Gorai.009G187700, Gorai.011G078700, Gorai.008G119500,
Gorai.009G406300, Gorai.008G233100, Gorai.003G074700, Gorai.009G372900, Gorai.003G081800, Gorai.013G210400, Gorai.006G208000, Gorai.009G395000, Gorai.012G166700, Gorai.009G030100, Gorai.007G376900, Gorai.004G256500, Gorai.008G219300, Gorai.009G113500, Gorai.006G132800, Gorai.013G008500, Gorai.002G141000, Gorai.013G075600, Gorai.005G258600, Gorai.002G069300, Gorai.013G186600, Gorai.010G193200, Gorai.002G249000, Gorai.005G077900, Gorai.005G234900,
Gorai.008G059300, Gorai.004G281700, Gorai.010G240300, Gorai.009G063500, Gorai.004G133200, Gorai.002G225500, Gorai.011G212600, Gorai.012G066400, Gorai.011G139600, Gorai.010G242200, Gorai.N023900, Gorai.008G096100, Gorai.001G013000, Gorai.003G093700, Gorai.005G099000, Gorai.004G123500, Gorai.004G055100, Gorai.002G207600, Gorai.004G037100, Gorai.001G169000, Gorai.009G455600, Gorai.013G243300, Gorai.009G374700, Gorai.010G209400, Gorai.009G150500,
Gorai.006G181000, Gorai.006G152500, Gorai.005G063300, Gorai.011G100400, Gorai.010G161400, Gorai.004G219100, Gorai.009G256600, Gorai.005G097000, Gorai.003G001000, Gorai.007G065500, Gorai.009G071900, Gorai.001G114400, Gorai.006G198300, Gorai.006G039200, Gorai.009G231500, Gorai.013G159200, Gorai.011G115900, Gorai.002G207400, Gorai.002G260500, Gorai.009G189800, Gorai.007G235100, Gorai.009G113700, Gorai.011G200600, Gorai.006G037400, Gorai.004G144300,
Gorai.006G172800, Gorai.008G167600, Gorai.009G175600, Gorai.009G025500, Gorai.008G117700, Gorai.003G001700, Gorai.008G015000, Gorai.011G198100, Gorai.005G258700, Gorai.009G087200, Gorai.002G256000, Gorai.008G073300, Gorai.013G092700, Gorai.002G101900, Gorai.007G241000, Gorai.001G199700, Gorai.010G250300, Gorai.011G032200, Gorai.009G075200, Gorai.007G371300, Gorai.006G257200, Gorai.009G119800, Gorai.010G169000, Gorai.011G128500, Gorai.006G131800,
Gorai.009G275700, Gorai.001G202400, Gorai.008G018900, Gorai.002G231000, Gorai.005G167500, Gorai.001G119600, Gorai.013G095100, Gorai.010G032700, Gorai.009G439800, Gorai.005G241200, Gorai.009G274800, Gorai.007G361000, Gorai.003G131300, Gorai.012G139000, Gorai.010G198700, Gorai.008G234900, Gorai.009G193200, Gorai.013G032100, Gorai.007G194900, Gorai.007G028200, Gorai.004G244300, Gorai.010G190900, Gorai.008G169700, Gorai.008G259000, Gorai.009G092700,
Gorai.008G298600, Gorai.002G247400, Gorai.002G119100, Gorai.001G163200, Gorai.013G137100, Gorai.010G132200, Gorai.010G157800, Gorai.002G148200, Gorai.004G086500, Gorai.004G027500, Gorai.004G023400, Gorai.011G252200, Gorai.006G167700, Gorai.009G008200, Gorai.009G289800, Gorai.001G166000, Gorai.006G083000, Gorai.001G063300, Gorai.009G135800, Gorai.009G331600, Gorai.007G026600, Gorai.011G232200, Gorai.011G283500, Gorai.010G204200, Gorai.012G133500,
Gorai.011G141700, Gorai.009G135300, Gorai.003G076700, Gorai.009G284500, Gorai.008G047200, Gorai.002G123100, Gorai.010G179600, Gorai.007G140700, Gorai.005G228400, Gorai.007G244200, Gorai.009G251100, Gorai.009G421200, Gorai.004G030100, Gorai.007G350100, Gorai.001G087100, Gorai.005G017100, Gorai.012G046000, Gorai.013G220100, Gorai.012G154500, Gorai.004G219600, Gorai.003G129900, Gorai.005G048100, Gorai.004G087400, Gorai.011G294300, Gorai.N019200,
Gorai.002G225000, Gorai.004G182200, Gorai.011G230900, Gorai.002G198800, Gorai.009G180700, Gorai.013G120400, Gorai.002G234800, Gorai.005G095900, Gorai.009G407000, Gorai.013G087300, Gorai.006G030400, Gorai.009G017000, Gorai.002G226500, Gorai.010G112400, Gorai.012G070600, Gorai.006G023500, Gorai.007G075400, Gorai.008G242700, Gorai.008G153900, Gorai.008G004600, Gorai.013G077800, Gorai.001G002800, Gorai.009G089500, Gorai.011G046100, Gorai.013G178700,
Gorai.001G133300, Gorai.010G166000, Gorai.008G192600, Gorai.009G065900, Gorai.013G104700, Gorai.007G038800, Gorai.002G038300, Gorai.013G072000, Gorai.004G290500, Gorai.001G252700, Gorai.011G035300, Gorai.007G307100, Gorai.013G186800, Gorai.013G239100, Gorai.007G237600, Gorai.007G286800, Gorai.004G197700, Gorai.009G381600, Gorai.008G070900, Gorai.004G205900, Gorai.008G092900, Gorai.010G100000, Gorai.001G239300, Gorai.013G097500, Gorai.001G170000,
Gorai.005G176400, Gorai.011G274500, Gorai.006G055300, Gorai.004G258900, Gorai.012G090800, Gorai.009G217400, Gorai.008G192300, Gorai.002G097700, Gorai.003G052200, Gorai.003G139400, Gorai.009G186900, Gorai.002G157800, Gorai.009G269500, Gorai.012G075100, Gorai.007G078200, Gorai.006G267900, Gorai.004G268500, Gorai.007G003200, Gorai.005G166800, Gorai.006G042000, Gorai.008G288200, Gorai.013G039600, Gorai.006G098400, Gorai.013G014100, Gorai.003G099800,
Gorai.009G317500, Gorai.007G274800, Gorai.009G432100, Gorai.007G303000, Gorai.004G115500, Gorai.005G081500, Gorai.002G125100, Gorai.009G108300, Gorai.005G002200, Gorai.009G331700, Gorai.008G051300, Gorai.013G062900, Gorai.006G019700, Gorai.007G315900, Gorai.007G041000, Gorai.002G086600, Gorai.009G241900, Gorai.008G168600, Gorai.010G035000, Gorai.010G131900, Gorai.007G245300, Gorai.010G096200, Gorai.013G098500, Gorai.013G247800, Gorai.010G048900,
Gorai.005G070200, Gorai.003G128900, Gorai.009G436500, Gorai.008G208300, Gorai.005G165200, Gorai.012G135300, Gorai.004G232900, Gorai.002G262700, Gorai.005G044300, Gorai.001G017500, Gorai.011G078200, Gorai.004G264400, Gorai.013G128300, Gorai.011G151100, Gorai.004G157900, Gorai.008G210500, Gorai.009G436600, Gorai.005G192400, Gorai.009G428300, Gorai.008G073900, Gorai.010G046400, Gorai.008G100000, Gorai.013G007200, Gorai.002G093200, Gorai.003G120100,
Gorai.004G020600, Gorai.012G058000, Gorai.005G019400, Gorai.004G093100, Gorai.007G301000, Gorai.005G082500, Gorai.004G003200, Gorai.003G022900, Gorai.011G036200, Gorai.001G228100, Gorai.004G285000, Gorai.006G247200, Gorai.009G366900, Gorai.006G218500, Gorai.009G278900, Gorai.003G073800, Gorai.009G038600, Gorai.012G117000, Gorai.010G132800, Gorai.003G140700, Gorai.009G049300, Gorai.010G105900, Gorai.003G095600, Gorai.007G082300, Gorai.009G023700,
Gorai.006G119000, Gorai.008G222200, Gorai.011G129000, Gorai.009G119000, Gorai.004G003900, Gorai.004G070600, Gorai.006G107300, Gorai.004G000900, Gorai.013G092400, Gorai.007G238000, Gorai.013G239200, Gorai.001G156000, Gorai.001G155600, Gorai.006G190200, Gorai.013G083200, Gorai.003G112800, Gorai.007G234200, Gorai.011G252300, Gorai.002G117800, Gorai.008G037700, Gorai.010G172600, Gorai.010G176600, Gorai.002G055500, Gorai.013G206600, Gorai.008G264300,
Gorai.009G050300, Gorai.008G047900, Gorai.010G120500, Gorai.009G109700, Gorai.001G056500, Gorai.012G014000, Gorai.003G175300, Gorai.005G100800, Gorai.007G188000, Gorai.008G013300, Gorai.009G189000, Gorai.007G033200, Gorai.008G154300, Gorai.003G087600, Gorai.011G180100, Gorai.011G227400, Gorai.008G241100, Gorai.009G078100, Gorai.004G014100, Gorai.004G095600, Gorai.005G069500, Gorai.006G137900, Gorai.008G167300, Gorai.003G141800, Gorai.009G444500,
Gorai.011G068300, Gorai.010G254100, Gorai.007G106600, Gorai.009G281800, Gorai.004G030000, Gorai.005G219700, Gorai.002G180800, Gorai.011G109600, Gorai.002G208800, Gorai.009G063100, Gorai.009G276600, Gorai.011G028900, Gorai.005G258200, Gorai.008G091100, Gorai.004G152300, Gorai.007G247400, Gorai.010G110000, Gorai.012G135600, Gorai.009G129600, Gorai.008G003700, Gorai.011G248000, Gorai.009G349800, Gorai.007G045800, Gorai.011G292100, Gorai.004G133000,
Gorai.003G029200, Gorai.003G132100, Gorai.009G410900, Gorai.007G054700, Gorai.007G222600, Gorai.011G068200, Gorai.012G098600, Gorai.007G105000, Gorai.001G084800, Gorai.010G250800, Gorai.004G280400, Gorai.009G395600, Gorai.009G048000, Gorai.006G062600, Gorai.008G012500, Gorai.006G272600, Gorai.009G245400, Gorai.005G158700, Gorai.004G181400, Gorai.013G106200, Gorai.009G020400, Gorai.N019100, Gorai.012G069100, Gorai.002G260600, Gorai.011G170000,
Gorai.002G247800, Gorai.013G128600, Gorai.004G238900, Gorai.010G168700, Gorai.009G389900, Gorai.007G189600, Gorai.006G146300, Gorai.002G003700, Gorai.007G128600, Gorai.002G031600, Gorai.005G219800, Gorai.009G436900, Gorai.009G378300, Gorai.012G143100, Gorai.009G314800, Gorai.009G051900, Gorai.006G238500, Gorai.006G128700, Gorai.013G160100, Gorai.006G172000, Gorai.001G224100, Gorai.006G032000, Gorai.010G111400, Gorai.006G242400, Gorai.011G053500,
Gorai.007G272800, Gorai.008G038000, Gorai.011G091400, Gorai.001G273500, Gorai.006G067400, Gorai.012G096400, Gorai.011G138800, Gorai.011G009700, Gorai.011G276000, Gorai.005G050600, Gorai.011G041000, Gorai.008G156500, Gorai.009G128600, Gorai.007G215900, Gorai.012G113000, Gorai.007G346500, Gorai.002G158300, Gorai.003G052100, Gorai.004G011400, Gorai.009G294900, Gorai.009G058700, Gorai.001G168100, Gorai.005G116100, Gorai.013G218600, Gorai.010G134700,
Gorai.007G309600, Gorai.007G132900, Gorai.011G047200, Gorai.005G195300, Gorai.008G053300, Gorai.007G304900, Gorai.009G020300, Gorai.009G376100, Gorai.005G188800, Gorai.008G127200, Gorai.011G139500, Gorai.002G218600, Gorai.012G005400, Gorai.006G153600, Gorai.010G227300, Gorai.009G052900, Gorai.001G034000, Gorai.005G141900, Gorai.003G073400, Gorai.009G088900, Gorai.009G175800, Gorai.008G280100, Gorai.013G216500, Gorai.012G041800, Gorai.003G181100,
Gorai.001G103200, Gorai.004G225100, Gorai.012G147200, Gorai.006G072000, Gorai.013G188900, Gorai.007G175100, Gorai.007G351800, Gorai.009G062100, Gorai.001G210800, Gorai.006G059700, Gorai.006G214600, Gorai.005G028000, Gorai.005G170800, Gorai.011G034500, Gorai.011G252900, Gorai.008G221000, Gorai.009G272300, Gorai.010G048300, Gorai.009G016400, Gorai.004G072400, Gorai.007G014600, Gorai.012G181000, Gorai.006G013500, Gorai.004G082400, Gorai.007G169300,
Gorai.005G211400, Gorai.002G247300, Gorai.001G064400, Gorai.008G142300, Gorai.002G214900, Gorai.006G144800, Gorai.010G216100, Gorai.001G113200, Gorai.010G194800, Gorai.005G078200, Gorai.011G077700, Gorai.010G085900, Gorai.007G250400, Gorai.001G010200, Gorai.002G250400, Gorai.011G038500, Gorai.001G162000, Gorai.004G224600, Gorai.007G217700, Gorai.007G173600, Gorai.007G019700, Gorai.008G257100, Gorai.005G082300, Gorai.N018000, Gorai.013G057100,
Gorai.009G243400, Gorai.005G129900, Gorai.010G072800, Gorai.010G208000, Gorai.009G135200, Gorai.009G304800, Gorai.009G042100, Gorai.007G200800, Gorai.009G379400, Gorai.013G037300, Gorai.001G204900, Gorai.002G255300, Gorai.009G143900, Gorai.004G285600, Gorai.005G073500, Gorai.009G010600, Gorai.008G068100, Gorai.001G049500, Gorai.009G209800, Gorai.009G308200, Gorai.004G007000, Gorai.003G117900, Gorai.007G255900, Gorai.007G363300, Gorai.009G260300,
Gorai.009G277900, Gorai.005G023000, Gorai.004G204300, Gorai.012G127000, Gorai.008G201400, Gorai.011G101500, Gorai.008G195400, Gorai.002G193100, Gorai.008G181200, Gorai.004G175700, Gorai.001G182500, Gorai.012G067700, Gorai.003G104900, Gorai.009G001400, Gorai.005G256300, Gorai.003G131400, Gorai.009G238300, Gorai.004G232300, Gorai.003G014700, Gorai.006G265600, Gorai.006G099800, Gorai.009G022800, Gorai.009G266400, Gorai.002G011300, Gorai.013G043300,
Gorai.007G101500, Gorai.011G058700, Gorai.009G055000, Gorai.009G167100, Gorai.010G076400, Gorai.009G044800, Gorai.004G018700, Gorai.004G251800, Gorai.011G076200, Gorai.003G114800, Gorai.001G256400, Gorai.009G052600, Gorai.003G076600, Gorai.002G069800, Gorai.010G104000, Gorai.011G070700, Gorai.010G107300, Gorai.006G129100, Gorai.009G451400, Gorai.002G152900, Gorai.011G048400, Gorai.009G442500, Gorai.013G096100, Gorai.013G254600, Gorai.005G248600,
Gorai.004G086900, Gorai.010G241800, Gorai.004G265200, Gorai.013G250500, Gorai.008G266500, Gorai.009G189500, Gorai.012G066100, Gorai.007G366900, Gorai.011G152500, Gorai.009G017100, Gorai.008G077000, Gorai.007G329200, Gorai.013G119000, Gorai.009G025900, Gorai.010G134500, Gorai.012G150400, Gorai.001G102600, Gorai.001G078700, Gorai.005G148500, Gorai.010G243000, Gorai.007G356600, Gorai.012G091400, Gorai.006G073900, Gorai.001G032200, Gorai.005G210100,
Gorai.007G144900, Gorai.002G204900, Gorai.009G456200, Gorai.003G006100, Gorai.006G233400, Gorai.011G088700, Gorai.001G107200, Gorai.001G198400, Gorai.013G123500, Gorai.011G237400, Gorai.007G235000, Gorai.001G129200, Gorai.010G083800, Gorai.008G079700, Gorai.006G205600, Gorai.002G065800, Gorai.002G096000, Gorai.007G070100, Gorai.012G168000, Gorai.002G206000, Gorai.009G342800, Gorai.008G279300, Gorai.008G120000, Gorai.010G182000, Gorai.011G114200,
Gorai.011G242800, Gorai.006G104800, Gorai.010G076100, Gorai.004G222100, Gorai.006G209400, Gorai.010G171000, Gorai.003G100600, Gorai.010G089200, Gorai.002G222800, Gorai.009G405200, Gorai.008G278700, Gorai.009G229300, Gorai.012G129800, Gorai.008G243500, Gorai.013G093000, Gorai.009G046000, Gorai.007G115300, Gorai.006G193000, Gorai.001G089800, Gorai.011G168200, Gorai.011G214200, Gorai.008G150300, Gorai.002G218100, Gorai.009G394500, Gorai.011G144800,
Gorai.002G059200, Gorai.004G188000, Gorai.001G231500, Gorai.002G147800, Gorai.001G156200, Gorai.004G035900, Gorai.007G226900, Gorai.006G259400, Gorai.005G255600, Gorai.011G018500, Gorai.006G222600, Gorai.002G229200, Gorai.005G048400, Gorai.011G295200, Gorai.009G356200, Gorai.006G213200, Gorai.002G174500, Gorai.004G130400, Gorai.013G065500, Gorai.010G106700, Gorai.004G272900, Gorai.003G033800, Gorai.009G145300, Gorai.004G224200, Gorai.012G094800,
Gorai.010G195600, Gorai.009G291100, Gorai.013G007100, Gorai.006G139000, Gorai.007G232500, Gorai.013G097000, Gorai.006G167500, Gorai.006G097200, Gorai.009G255000, Gorai.013G169500, Gorai.011G087600, Gorai.001G083400, Gorai.006G009200, Gorai.009G041300, Gorai.012G089800, Gorai.007G379800, Gorai.005G219900, Gorai.001G196100, Gorai.002G191700, Gorai.012G059500, Gorai.010G097100, Gorai.004G199200, Gorai.006G206600, Gorai.009G059100, Gorai.005G129700,
Gorai.012G045500, Gorai.005G159600, Gorai.010G114900, Gorai.013G189500, Gorai.006G116100, Gorai.009G166900, Gorai.008G272700, Gorai.008G229600, Gorai.N021800, Gorai.003G020900, Gorai.009G136300, Gorai.010G256900, Gorai.008G289200, Gorai.011G118000, Gorai.003G091900, Gorai.007G346300, Gorai.004G109300, Gorai.012G099200, Gorai.011G045400, Gorai.001G140200, Gorai.007G241500, Gorai.006G213600, Gorai.N023300, Gorai.001G171100, Gorai.006G037800,
Gorai.007G180200, Gorai.010G072400, Gorai.011G054800, Gorai.001G105300, Gorai.007G253900, Gorai.006G074600, Gorai.007G054200, Gorai.009G398300, Gorai.010G247100, Gorai.008G046200, Gorai.010G219000, Gorai.011G245200, Gorai.013G080900, Gorai.013G079200, Gorai.005G086900, Gorai.004G151500, Gorai.009G080600, Gorai.007G268800, Gorai.009G310600, Gorai.009G123300, Gorai.009G080900, Gorai.007G048600, Gorai.013G131500, Gorai.002G074700, Gorai.008G156100,
Gorai.009G100900, Gorai.009G241400, Gorai.011G202500, Gorai.008G162300, Gorai.009G223500, Gorai.013G124200, Gorai.005G195200, Gorai.002G113000, Gorai.005G098800, Gorai.003G112300, Gorai.001G042100, Gorai.008G110100, Gorai.002G099000, Gorai.007G093100, Gorai.009G203800, Gorai.009G251900, Gorai.010G078400, Gorai.011G064500, Gorai.009G389200, Gorai.005G247500, Gorai.N003700, Gorai.007G021000, Gorai.010G157900, Gorai.007G065900, Gorai.009G289900,
Gorai.004G024700, Gorai.005G041300, Gorai.010G104600, Gorai.011G280100, Gorai.005G254300, Gorai.009G231000, Gorai.007G324100, Gorai.007G129000, Gorai.011G290400, Gorai.009G267700, Gorai.008G169600, Gorai.008G087800, Gorai.005G227100, Gorai.009G198400, Gorai.001G203900, Gorai.009G019900, Gorai.007G188500, Gorai.008G186700, Gorai.009G048400, Gorai.008G135500, Gorai.002G236800, Gorai.007G156300, Gorai.009G097000, Gorai.004G262000, Gorai.002G043000,
Gorai.012G035700, Gorai.005G036000, Gorai.011G242600, Gorai.010G019700, Gorai.002G211700, Gorai.005G018400, Gorai.011G002400, Gorai.007G145200, Gorai.006G004000, Gorai.013G062100, Gorai.012G185500, Gorai.013G031500, Gorai.009G045300, Gorai.012G181200, Gorai.013G049500, Gorai.001G220600, Gorai.004G026500, Gorai.006G108800, Gorai.002G089100, Gorai.003G076100, Gorai.005G055500, Gorai.002G024300, Gorai.006G165700, Gorai.006G007100, Gorai.001G085100,
Gorai.009G112800, Gorai.003G034100, Gorai.010G100100, Gorai.011G075000, Gorai.002G061500, Gorai.009G038700, Gorai.011G267100, Gorai.009G449500, Gorai.011G290300, Gorai.006G030800, Gorai.003G000800, Gorai.005G234700, Gorai.011G090900, Gorai.001G227900
